# Sulfur Metabolism (PW123934)

Organism: Drosophila melanogaster
Category: Metabolic

## Description
Sulfur is reduced or oxidized in many organisms - its metabolism often yields either energy (e.g. dissimilatory sulfur reduction in some bacteria) or organo-sulfur compounds (via assimilatory sulfate reduction), such as glutathione. In the common fruit fly, sulfur metabolism is typically assimilatory. The enzyme that converts elemental sulfur to sulfide (akin to the Claus equilibrium) is not yet characterized, but methanethiol (methyl mercaptan), an organic form of sulfur, is converted to sulfide in a reaction catalysed by methanethiol oxidoreductase. The first step of sulfide metabolism, a reaction catalysed by an oxidoreductase in the mitochondrial matrix, involves the acceptance of the sulfane sulfur via glutathione (or sulfite) and the entry of electrons into the electron transport chain via FAD and quinones. Another oxidoreductase converts S-sulfanyl glutathione into sulfite. Sulfotransferases can relay and convert thiosulfates into sulfites for metabolism. Sulfite is then converted into sulfate, which then feeds into selenocompund and nucleoside metabolism via PAPS synthetases.

## Reactions among these elements
1. Sulfite + Oxygen + Water <=> Sulfate + Hydrogen peroxide; catalysed by Sulfite oxidase, mitochondrial (shop), sulfite:oxygen oxidoreductase (shop)

## Proteins
Sulfite oxidase, mitochondrial (shop, Q9VWP4); Uncharacterized protein; Sulfide:quinone oxidoreductase, mitochondrial; RE56416p; PAPS synthetase, isoform E

## Genes in the diagram
Papss

## Compounds and other labels in the diagram
Adenosine phosphosulfate; Adenosine triphosphate; Formaldehyde; Glutathione; Hydrogen peroxide; Hydrogen sulfide; Hydroquinone; Methanethiol; Oxygen; Phosphoadenosine phosphosulfate; Phosphoric acid; Pyrophosphate; quinol; Quinone; S-Sulfanylglutathione; Sulfate; Sulfite; Water

## References
PMID 10224084, PMID 18494801, PMID 18461075, PMID 13563523